One subsystem of AGORA2 Bacillus sp 7 6 55CFAA CT2, a genome-scale metabolic model of Bacillus sp 7 6 55CFAA CT2, version 2.01: 168 reactions and 197 genes (part 2 of 2).

81. Glycyl-L-glutamate transport via ABC system
   ATP [cytosol] + Glycyl-L-glutamate [extracellular space] + H2O [cytosol] → ADP [cytosol] + Glycyl-L-glutamate [cytosol] + H+ [cytosol] + phosphate [cytosol]
   Genes: (HMPREF1014_RS26950 or HMPREF1014_RS17915 or HMPREF1014_RS16630) or (HMPREF1014_RS16000 or HMPREF1014_RS11180 or HMPREF1014_RS16620 or HMPREF1014_RS17905 or HMPREF1014_RS26940) or (HMPREF1014_RS26945 or HMPREF1014_RS17910 or HMPREF1014_RS16625) or (HMPREF1014_RS27770 or HMPREF1014_RS06500 or HMPREF1014_RS17925 or HMPREF1014_RS06505 or HMPREF1014_RS16250 or HMPREF1014_RS09425 or HMPREF1014_RS16610 or HMPREF1014_RS14385 or HMPREF1014_RS10200 or HMPREF1014_RS26780 or HMPREF1014_RS06495 or HMPREF1014_RS14210 or HMPREF1014_RS26930 or HMPREF1014_RS26785 or HMPREF1014_RS30930 or HMPREF1014_RS29560)
   MetaNetX MNXR66729

82. Transport of Glycylleucine by the Apical Pept1 Amino Acid Transporters
   Glycylleucine [extracellular space] + H+ [extracellular space] → Glycylleucine [cytosol] + H+ [cytosol]
   Genes: (HMPREF1014_RS17915 or HMPREF1014_RS26950 or HMPREF1014_RS16630) or (HMPREF1014_RS26940 or HMPREF1014_RS17905 or HMPREF1014_RS16620 or HMPREF1014_RS11180 or HMPREF1014_RS16000) or (HMPREF1014_RS17910 or HMPREF1014_RS26945 or HMPREF1014_RS16625) or (HMPREF1014_RS26785 or HMPREF1014_RS26930 or HMPREF1014_RS29560 or HMPREF1014_RS30930 or HMPREF1014_RS26780 or HMPREF1014_RS06495 or HMPREF1014_RS14210 or HMPREF1014_RS16610 or HMPREF1014_RS14385 or HMPREF1014_RS09425 or HMPREF1014_RS10200 or HMPREF1014_RS06500 or HMPREF1014_RS27770 or HMPREF1014_RS06505 or HMPREF1014_RS16250 or HMPREF1014_RS17925)
   MetaNetX MNXR100350

83. Glycyl-L-methionine transport via ABC system
   ATP [cytosol] + Glycyl-L-methionine [extracellular space] + H2O [cytosol] → ADP [cytosol] + Glycyl-L-methionine [cytosol] + H+ [cytosol] + phosphate [cytosol]
   Genes: (HMPREF1014_RS17915 or HMPREF1014_RS26950 or HMPREF1014_RS16630) or (HMPREF1014_RS16000 or HMPREF1014_RS11180 or HMPREF1014_RS16620 or HMPREF1014_RS17905 or HMPREF1014_RS26940) or (HMPREF1014_RS26945 or HMPREF1014_RS17910 or HMPREF1014_RS16625) or (HMPREF1014_RS16250 or HMPREF1014_RS06505 or HMPREF1014_RS17925 or HMPREF1014_RS06500 or HMPREF1014_RS27770 or HMPREF1014_RS10200 or HMPREF1014_RS14385 or HMPREF1014_RS16610 or HMPREF1014_RS09425 or HMPREF1014_RS14210 or HMPREF1014_RS26780 or HMPREF1014_RS06495 or HMPREF1014_RS30930 or HMPREF1014_RS29560 or HMPREF1014_RS26785 or HMPREF1014_RS26930)
   MetaNetX MNXR66730

84. Glycyl-L-phenylalanine transport via ABC system
   ATP [cytosol] + Glycylphenylalanine [extracellular space] + H2O [cytosol] → ADP [cytosol] + Glycylphenylalanine [cytosol] + H+ [cytosol] + phosphate [cytosol]
   Genes: (HMPREF1014_RS17915 or HMPREF1014_RS26950 or HMPREF1014_RS16630) or (HMPREF1014_RS26940 or HMPREF1014_RS17905 or HMPREF1014_RS11180 or HMPREF1014_RS16620 or HMPREF1014_RS16000) or (HMPREF1014_RS16625 or HMPREF1014_RS26945 or HMPREF1014_RS17910) or (HMPREF1014_RS14210 or HMPREF1014_RS06495 or HMPREF1014_RS26780 or HMPREF1014_RS30930 or HMPREF1014_RS29560 or HMPREF1014_RS26930 or HMPREF1014_RS26785 or HMPREF1014_RS16250 or HMPREF1014_RS06505 or HMPREF1014_RS17925 or HMPREF1014_RS06500 or HMPREF1014_RS27770 or HMPREF1014_RS10200 or HMPREF1014_RS16610 or HMPREF1014_RS14385 or HMPREF1014_RS09425)
   MetaNetX MNXR29610

85. Glycyl-L-proline transport via ABC system
   ATP [cytosol] + Glycylproline [extracellular space] + H2O [cytosol] → ADP [cytosol] + Glycylproline [cytosol] + H+ [cytosol] + phosphate [cytosol]
   Genes: (HMPREF1014_RS17915 or HMPREF1014_RS26950 or HMPREF1014_RS16630) or (HMPREF1014_RS17905 or HMPREF1014_RS26940 or HMPREF1014_RS16000 or HMPREF1014_RS11180 or HMPREF1014_RS16620) or (HMPREF1014_RS26945 or HMPREF1014_RS17910 or HMPREF1014_RS16625) or (HMPREF1014_RS09425 or HMPREF1014_RS14385 or HMPREF1014_RS16610 or HMPREF1014_RS10200 or HMPREF1014_RS27770 or HMPREF1014_RS06500 or HMPREF1014_RS17925 or HMPREF1014_RS16250 or HMPREF1014_RS06505 or HMPREF1014_RS26785 or HMPREF1014_RS26930 or HMPREF1014_RS29560 or HMPREF1014_RS30930 or HMPREF1014_RS26780 or HMPREF1014_RS06495 or HMPREF1014_RS14210)
   MetaNetX MNXR27780

86. Glycyl-L-tyrosine transport via ABC system
   ATP [cytosol] + Glycyl-L-tyrosine [extracellular space] + H2O [cytosol] → ADP [cytosol] + Glycyl-L-tyrosine [cytosol] + H+ [cytosol] + phosphate [cytosol]
   Genes: (HMPREF1014_RS16630 or HMPREF1014_RS17915 or HMPREF1014_RS26950) or (HMPREF1014_RS26940 or HMPREF1014_RS17905 or HMPREF1014_RS11180 or HMPREF1014_RS16620 or HMPREF1014_RS16000) or (HMPREF1014_RS26945 or HMPREF1014_RS17910 or HMPREF1014_RS16625) or (HMPREF1014_RS26930 or HMPREF1014_RS26785 or HMPREF1014_RS30930 or HMPREF1014_RS29560 or HMPREF1014_RS06495 or HMPREF1014_RS26780 or HMPREF1014_RS14210 or HMPREF1014_RS09425 or HMPREF1014_RS16610 or HMPREF1014_RS14385 or HMPREF1014_RS10200 or HMPREF1014_RS27770 or HMPREF1014_RS06500 or HMPREF1014_RS17925 or HMPREF1014_RS06505 or HMPREF1014_RS16250)
   MetaNetX MNXR29611

87. Glycine Reversible Transport via Proton Symport
   Glycine [extracellular space] + H+ [extracellular space] ⇌ Glycine [cytosol] + H+ [cytosol]
   Genes: HMPREF1014_RS26510
   MetaNetX MNXR100368

88. H2O Transport via Diffusion
   H2O [extracellular space] ⇌ H2O [cytosol]
   MetaNetX MNXR98641

89. Heme transport via ABC system, EC 3.6.3.41
   ATP [cytosol] + H2O [cytosol] + Protoheme [extracellular space] → ADP [cytosol] + H+ [cytosol] + Protoheme [cytosol] + phosphate [cytosol]
   MetaNetX MNXR76153

90. hexanesulfonate transport via ABC system
   ATP [cytosol] + H2O [cytosol] + hexanesulfonate [extracellular space] → ADP [cytosol] + H+ [cytosol] + hexanesulfonate [cytosol] + phosphate [cytosol]
   Genes: HMPREF1014_RS14570 and HMPREF1014_RS14565 and HMPREF1014_RS14560
   MetaNetX MNXR79916

91. Mercury (Hg+2) ABC transporter
   ATP [cytosol] + H2O [cytosol] + Hg2+ [cytosol] → ADP [cytosol] + H+ [cytosol] + Hg2+ [extracellular space] + phosphate [cytosol]
   Genes: HMPREF1014_RS25330 or HMPREF1014_RS05820
   MetaNetX MNXR2956

92. L-histidine reversible transport via proton symport
   H+ [extracellular space] + L-histidine [extracellular space] ⇌ H+ [cytosol] + L-histidine [cytosol]
   MetaNetX MNXR2972

93. Hypoxanthine Transport
   Hypoxanthine [extracellular space] ⇌ Hypoxanthine [cytosol]
   Genes: HMPREF1014_RS15750 or HMPREF1014_RS26515
   MetaNetX MNXR100749

94. L-isoleucine transport via ABC system
   ATP [cytosol] + H2O [cytosol] + L-isoleucine [extracellular space] → ADP [cytosol] + H+ [cytosol] + L-isoleucine [cytosol] + phosphate [cytosol]
   Genes: HMPREF1014_RS09695 or HMPREF1014_RS09685 or HMPREF1014_RS09705 or HMPREF1014_RS09690 or HMPREF1014_RS09700
   MetaNetX MNXR3094

95. L-isoleucine reversible transport via proton symport
   H+ [extracellular space] + L-isoleucine [extracellular space] ⇌ H+ [cytosol] + L-isoleucine [cytosol]
   Genes: HMPREF1014_RS09610 or HMPREF1014_RS01720 or HMPREF1014_RS10305 or HMPREF1014_RS19150 or HMPREF1014_RS16005 or HMPREF1014_RS26495
   MetaNetX MNXR3095

96. Indole-3-pyruvate decarboxylase, EC 4.1.1.43, 4.1.1.74
   H+ + Indolepyruvate ⇌ CO2 + indol-3-ylacetaldehyde  (cytosol)
   Genes: HMPREF1014_RS12080
   MetaNetX MNXR3106

97. isethionate transport via ABC system
   ATP [cytosol] + H2O [cytosol] + Isethionic acid [extracellular space] → ADP [cytosol] + H+ [cytosol] + Isethionic acid [cytosol] + phosphate [cytosol]
   Genes: HMPREF1014_RS14565 and HMPREF1014_RS14570 and HMPREF1014_RS14560
   MetaNetX MNXR3136

98. Isoniazid permease
   Isoniazid [extracellular space] ⇌ Isoniazid [cytosol]

99. L-cysteate transport via ABC system
   L-cysteate(1-) [extracellular space] + ATP [cytosol] + H2O [cytosol] → L-cysteate(1-) [cytosol] + ADP [cytosol] + H+ [cytosol] + phosphate [cytosol]
   Genes: HMPREF1014_RS14570 and HMPREF1014_RS14565 and HMPREF1014_RS14560
   MetaNetX MNXR27800

100. L-leucine transport via ABC system
   ATP [cytosol] + H2O [cytosol] + L-leucine [extracellular space] → ADP [cytosol] + H+ [cytosol] + L-leucine [cytosol] + phosphate [cytosol]
   Genes: HMPREF1014_RS09695 or HMPREF1014_RS09685 or HMPREF1014_RS09705 or HMPREF1014_RS09690 or HMPREF1014_RS09700
   MetaNetX MNXR3222

101. L-leucine reversible transport via proton symport
   H+ [extracellular space] + L-leucine [extracellular space] ⇌ H+ [cytosol] + L-leucine [cytosol]
   Genes: HMPREF1014_RS10305 or HMPREF1014_RS01720 or HMPREF1014_RS09610 or HMPREF1014_RS16005 or HMPREF1014_RS19150 or HMPREF1014_RS26495
   MetaNetX MNXR3223

102. L-Lactate Reversible Transport via Proton Symport
   H+ [extracellular space] + L-lactate [extracellular space] ⇌ H+ [cytosol] + L-lactate [cytosol]
   Genes: HMPREF1014_RS18205 or HMPREF1014_RS26120 or HMPREF1014_RS22050
   MetaNetX MNXR101277

103. maltohexaose transport via ABC system
   ATP [cytosol] + H2O [cytosol] + Maltohexaose [extracellular space] → ADP [cytosol] + H+ [cytosol] + Maltohexaose [cytosol] + phosphate [cytosol]
   Genes: HMPREF1014_RS04390 or HMPREF1014_RS04395 or HMPREF1014_RS04370 or HMPREF1014_RS04385
   MetaNetX MNXR55687

104. Maltotriose transport via ABC system, EC 3.6.3
   ATP [cytosol] + H2O [cytosol] + maltotriose [extracellular space] → ADP [cytosol] + H+ [cytosol] + maltotriose [cytosol] + phosphate [cytosol]
   Genes: HMPREF1014_RS04395 and HMPREF1014_RS04385 and HMPREF1014_RS04370 and HMPREF1014_RS04390
   MetaNetX MNXR55689

105. maltose transport via ABC system, EC 3.6.3.19
   ATP [cytosol] + H2O [cytosol] + Maltose [extracellular space] → ADP [cytosol] + H+ [cytosol] + Maltose [cytosol] + phosphate [cytosol]
   Genes: HMPREF1014_RS04370 or (HMPREF1014_RS04395 and HMPREF1014_RS04385 and HMPREF1014_RS04390)
   MetaNetX MNXR3403

106. maltose transport via PEP:Pyr PTS
   Maltose [extracellular space] + Phosphoenolpyruvate [cytosol] → Maltose 6-phosphate [cytosol] + Pyruvate [cytosol]
   Genes: unknown gene and HMPREF1014_RS04200 and HMPREF1014_RS25135 and HMPREF1014_RS25135
   MetaNetX MNXR3404

107. D-mannose transport via PEP:Pyr PTS
   D-Mannose [extracellular space] + Phosphoenolpyruvate [cytosol] → D-Mannose 6-phosphate [cytosol] + Pyruvate [cytosol]
   Genes: HMPREF1014_RS24180 or (unknown gene and (HMPREF1014_RS23655 or HMPREF1014_RS24170) and (HMPREF1014_RS24175 or HMPREF1014_RS23655) and (HMPREF1014_RS24170 or HMPREF1014_RS23655) and HMPREF1014_RS04200)
   MetaNetX MNXR3429

108. L-methionyl-L-alanine transport via ABC system
   ATP [cytosol] + H2O [cytosol] + L-methionyl-L-alanine [extracellular space] → ADP [cytosol] + H+ [cytosol] + L-methionyl-L-alanine [cytosol] + phosphate [cytosol]
   Genes: (HMPREF1014_RS17915 or HMPREF1014_RS26950 or HMPREF1014_RS16630) or (HMPREF1014_RS26940 or HMPREF1014_RS17905 or HMPREF1014_RS16620 or HMPREF1014_RS11180 or HMPREF1014_RS16000) or (HMPREF1014_RS16625 or HMPREF1014_RS26945 or HMPREF1014_RS17910) or (HMPREF1014_RS16610 or HMPREF1014_RS14385 or HMPREF1014_RS09425 or HMPREF1014_RS10200 or HMPREF1014_RS06500 or HMPREF1014_RS27770 or HMPREF1014_RS06505 or HMPREF1014_RS16250 or HMPREF1014_RS17925 or HMPREF1014_RS26930 or HMPREF1014_RS26785 or HMPREF1014_RS30930 or HMPREF1014_RS29560 or HMPREF1014_RS06495 or HMPREF1014_RS26780 or HMPREF1014_RS14210)
   MetaNetX MNXR79907

109. D-methionine transport via ABC system
   ATP [cytosol] + H2O [cytosol] + D-Methionine [extracellular space] → ADP [cytosol] + H+ [cytosol] + D-Methionine [cytosol] + phosphate [cytosol]
   Genes: (HMPREF1014_RS23120 or HMPREF1014_RS24785 or HMPREF1014_RS26710) and (HMPREF1014_RS23125 or HMPREF1014_RS24790 or HMPREF1014_RS05805 or HMPREF1014_RS26720) and unknown gene
   MetaNetX MNXR3489

110. L-methionine S-oxide transport via ABC system
   ATP [cytosol] + H2O [cytosol] + L-Methionine Sulfoxide [extracellular space] → ADP [cytosol] + H+ [cytosol] + L-Methionine Sulfoxide [cytosol] + phosphate [cytosol]
   Genes: (HMPREF1014_RS23120 or HMPREF1014_RS24785 or HMPREF1014_RS26710) and (HMPREF1014_RS05805 or HMPREF1014_RS26720 or HMPREF1014_RS23125 or HMPREF1014_RS24790) and unknown gene
   MetaNetX MNXR3496

111. L-methionine R-oxide transport via ABC system
   ATP [cytosol] + H2O [cytosol] + L-methionine-R-sulfoxide [extracellular space] → ADP [cytosol] + H+ [cytosol] + L-methionine-R-sulfoxide [cytosol] + phosphate [cytosol]
   Genes: (HMPREF1014_RS23120 or HMPREF1014_RS24785 or HMPREF1014_RS26710) and (HMPREF1014_RS26720 or HMPREF1014_RS05805 or HMPREF1014_RS24790 or HMPREF1014_RS23125) and unknown gene
   MetaNetX MNXR27805

112. L-methionine transport via ABC system
   ATP [cytosol] + H2O [cytosol] + L-methionine [extracellular space] → ADP [cytosol] + H+ [cytosol] + L-methionine [cytosol] + phosphate [cytosol]
   Genes: (HMPREF1014_RS05805 or HMPREF1014_RS26720 or HMPREF1014_RS23125 or HMPREF1014_RS24790) and (HMPREF1014_RS24785 or HMPREF1014_RS23120 or HMPREF1014_RS26710) and unknown gene
   MetaNetX MNXR3503

113. mannitol transport via PEP:Pyr PTS
   D-Mannitol [extracellular space] + Phosphoenolpyruvate [cytosol] → D-Mannitol 1-phosphate [cytosol] + Pyruvate [cytosol]
   Genes: unknown gene and HMPREF1014_RS04200 and unknown genes
   MetaNetX MNXR38088

114. manganese transport in via proton symport
   H+ [extracellular space] + Mn2+ [extracellular space] → H+ [cytosol] + Mn2+ [cytosol]
   Genes: HMPREF1014_RS09450
   MetaNetX MNXR69476

115. molybdate transport via ABC system, EC 3.6.3.29
   ATP [cytosol] + H2O [cytosol] + Molybdate [extracellular space] → ADP [cytosol] + H+ [cytosol] + Molybdate [cytosol] + phosphate [cytosol]
   Genes: HMPREF1014_RS26815
   MetaNetX MNXR3623

116. MOPS transport via ABC system
   ATP [cytosol] + H2O [cytosol] + 3-(n-Morpholino)Propanesulfonic Acid [extracellular space] → ADP [cytosol] + H+ [cytosol] + 3-(n-Morpholino)Propanesulfonic Acid [cytosol] + phosphate [cytosol]
   Genes: HMPREF1014_RS14565 and HMPREF1014_RS14570 and HMPREF1014_RS14560
   MetaNetX MNXR79918

117. methanesulfonate transport via ABC system (periplasm)
   ATP [cytosol] + H2O [cytosol] + methanesulfonate [extracellular space] → ADP [cytosol] + H+ [cytosol] + methanesulfonate [cytosol] + phosphate [cytosol]
   Genes: HMPREF1014_RS14560 and HMPREF1014_RS14570 and HMPREF1014_RS14565
   MetaNetX MNXR3635

118. Sodium Proton Antiporter (H:Na Is 1:1)
   H+ [extracellular space] + Sodium [cytosol] ⇌ H+ [cytosol] + Sodium [extracellular space]
   Genes: (HMPREF1014_RS22825 or HMPREF1014_RS16085 or HMPREF1014_RS00730) or HMPREF1014_RS26540 or (HMPREF1014_RS24930 and HMPREF1014_RS26540)
   MetaNetX MNXR101803

119. Transport of Ammonium ion, EC 3.2.1.18
   Ammonium [extracellular space] ⇌ Ammonium [cytosol]
   MetaNetX MNXR82602

120. nitrite transport in via proton symport, reversible
   H+ [extracellular space] + Nitrite [extracellular space] ⇌ H+ [cytosol] + Nitrite [cytosol]
   Genes: HMPREF1014_RS10725 or (HMPREF1014_RS24015 or HMPREF1014_RS18475)
   MetaNetX MNXR101984

121. nitrate transport in via proton symport
   H+ [extracellular space] + Nitrate [extracellular space] → H+ [cytosol] + Nitrate [cytosol]
   Genes: HMPREF1014_RS10725
   MetaNetX MNXR3846

122. O2 transport in via diffusion
   O2 [extracellular space] → O2 [cytosol]

123. Octadecanoate transport via proton symport
   H+ [extracellular space] + octadecanoate (n-C18:0) [extracellular space] → H+ [cytosol] + octadecanoate (n-C18:0) [cytosol]
   MetaNetX MNXR3943

124. Oxalate secretion by diffusion
   oxalate(2-) [cytosol] → oxalate(2-) [extracellular space]

125. Lead (Pb+2) ABC transporter
   ATP [cytosol] + H2O [cytosol] + Lead [cytosol] → ADP [cytosol] + H+ [cytosol] + Lead [extracellular space] + phosphate [cytosol]
   Genes: HMPREF1014_RS05820 or HMPREF1014_RS25330
   MetaNetX MNXR94339

126. L-phenylalanine reversible transport via proton symport
   H+ [extracellular space] + L-phenylalanine [extracellular space] ⇌ H+ [cytosol] + L-phenylalanine [cytosol]
   MetaNetX MNXR29122

127. phosphate transport via ABC system, EC 3.6.3.27
   ATP [cytosol] + H2O [cytosol] + phosphate [extracellular space] → ADP [cytosol] + H+ [cytosol] + 2 phosphate [cytosol]
   Genes: (HMPREF1014_RS03045 or HMPREF1014_RS26625) and (HMPREF1014_RS26635 or HMPREF1014_RS03055) and (HMPREF1014_RS03050 or HMPREF1014_RS26630) and HMPREF1014_RS03060
   MetaNetX MNXR4293

128. PIt6b irreversible
   H+ [extracellular space] + phosphate [extracellular space] → H+ [cytosol] + phosphate [cytosol]
   Genes: HMPREF1014_RS19210

129. PIt7ir
   3 Sodium [extracellular space] + phosphate [extracellular space] → 3 Sodium [cytosol] + phosphate [cytosol]
   Genes: HMPREF1014_RS15920

130. Pantothenate sodium symporter
   Sodium [extracellular space] + (R)-Pantothenate [extracellular space] → Sodium [cytosol] + (R)-Pantothenate [cytosol]
   Genes: HMPREF1014_RS06670
   MetaNetX MNXR103054

131. Diphosphate export via proton symport
   H+ [cytosol] + Diphosphate [cytosol] → H+ [extracellular space] + Diphosphate [extracellular space]
   Genes: HMPREF1014_RS19210
   MetaNetX MNXR29077

132. Transport of Proline via Pat4
   L-proline [extracellular space] ⇌ L-proline [cytosol]
   Genes: HMPREF1014_RS14995
   MetaNetX MNXR4457

133. L proline transport in via proton symport
   H+ [extracellular space] + L-proline [extracellular space] → H+ [cytosol] + L-proline [cytosol]
   Genes: HMPREF1014_RS14995

134. Na+/Proline-L Symporter
   Sodium [extracellular space] + L-proline [extracellular space] → Sodium [cytosol] + L-proline [cytosol]
   Genes: HMPREF1014_RS18155
   MetaNetX MNXR103197

135. Putrescine-ABC transport, EC 3.6.3.31
   ATP [cytosol] + H2O [cytosol] + Putrescine [extracellular space] → ADP [cytosol] + H+ [cytosol] + phosphate [cytosol] + Putrescine [cytosol]
   Genes: HMPREF1014_RS18375 and unknown gene and HMPREF1014_RS18370 and HMPREF1014_RS18380 and unknown gene and HMPREF1014_RS18365 and unknown gene
   MetaNetX MNXR29076

136. riboflavin transport in via proton symport reversible
   H+ [extracellular space] + Riboflavin [extracellular space] ⇌ H+ [cytosol] + Riboflavin [cytosol]
   Genes: HMPREF1014_RS19355
   MetaNetX MNXR4624

137. salicin transport via PEP:Pyr PTS
   Phosphoenolpyruvate [cytosol] + Salicin [extracellular space] → Pyruvate [cytosol] + Salicin 6-phosphate [cytosol]
   Genes: unknown genes and HMPREF1014_RS04200
   MetaNetX MNXR55898

138. D sorbitol transport via PEPPyr PTS
   Phosphoenolpyruvate [cytosol] + D-glucitol [extracellular space] → Pyruvate [cytosol] + D-Sorbitol 6-phosphate [cytosol]
   Genes: HMPREF1014_RS04200 and unknown genes
   MetaNetX MNXR4785

139. L-serine reversible transport via proton symport
   H+ [extracellular space] + L-serine [extracellular space] ⇌ H+ [cytosol] + L-serine [cytosol]
   Genes: HMPREF1014_RS26510 or (HMPREF1014_RS12295 or HMPREF1014_RS07885)
   MetaNetX MNXR104352

140. sulfate transport in via proton symport
   H+ [extracellular space] + sulfate [extracellular space] ⇌ H+ [cytosol] + sulfate [cytosol]
   Genes: HMPREF1014_RS26325 or HMPREF1014_RS23765 or HMPREF1014_RS16425
   MetaNetX MNXR4870

141. spermidine transport via ABC system, EC 3.6.3.31
   ATP [cytosol] + H2O [cytosol] + Spermidine [extracellular space] → ADP [cytosol] + H+ [cytosol] + phosphate [cytosol] + Spermidine [cytosol]
   Genes: unknown gene and HMPREF1014_RS18365 and unknown gene and HMPREF1014_RS18380 and HMPREF1014_RS18370 and unknown gene and HMPREF1014_RS18375
   MetaNetX MNXR29075

142. succinate transport via proton symport
   H+ [extracellular space] + Succinate [extracellular space] ⇌ H+ [cytosol] + Succinate [cytosol]
   MetaNetX MNXR4949

143. sucrose transport via PEP:Pyr PTS, EC 2.7.1.69
   Phosphoenolpyruvate [cytosol] + Sucrose [extracellular space] → Pyruvate [cytosol] + Sucrose 6-phosphate [cytosol]
   Genes: HMPREF1014_RS15780 and HMPREF1014_RS15780 and unknown gene and HMPREF1014_RS04200
   MetaNetX MNXR4963

144. sulfoacetate transport via ABC system
   ATP [cytosol] + H2O [cytosol] + sulfoacetate [extracellular space] → ADP [cytosol] + H+ [cytosol] + phosphate [cytosol] + sulfoacetate [cytosol]
   Genes: HMPREF1014_RS14565 and HMPREF1014_RS14570 and HMPREF1014_RS14560
   MetaNetX MNXR4964

145. taurine transport via ABC system, EC 3.6.3.36
   ATP [cytosol] + H2O [cytosol] + Taurine [extracellular space] → ADP [cytosol] + H+ [cytosol] + phosphate [cytosol] + Taurine [cytosol]
   Genes: HMPREF1014_RS14565 and HMPREF1014_RS14570 and HMPREF1014_RS14560
   MetaNetX MNXR4988

146. Thiamine Transport in via Proton Antiport
   H+ [cytosol] + Thiamin [extracellular space] ⇌ H+ [extracellular space] + Thiamin [cytosol]
   MetaNetX MNXR104829

147. trehalose transport via PEP:Pyr PTS, EC 2.7.1.69
   Phosphoenolpyruvate [cytosol] + Trehalose [extracellular space] → Pyruvate [cytosol] + alpha,alpha-Trehalose 6-phosphate [cytosol]
   Genes: unknown gene and HMPREF1014_RS26215 and HMPREF1014_RS04200 and HMPREF1014_RS26215
   MetaNetX MNXR5126

148. L-tyrosine reversible transport via proton symport
   H+ [extracellular space] + L-tyrosine [extracellular space] ⇌ H+ [cytosol] + L-tyrosine [cytosol]
   MetaNetX MNXR5180

149. uracil transport in via proton symport
   H+ [extracellular space] + uracil [extracellular space] → H+ [cytosol] + uracil [cytosol]
   Genes: HMPREF1014_RS05010

150. L-valine transport via ABC system
   ATP [cytosol] + H2O [cytosol] + L-valine [extracellular space] → ADP [cytosol] + H+ [cytosol] + phosphate [cytosol] + L-valine [cytosol]
   Genes: HMPREF1014_RS09695 or HMPREF1014_RS09685 or HMPREF1014_RS09705 or HMPREF1014_RS09690 or HMPREF1014_RS09700
   MetaNetX MNXR5322

151. L-valine reversible transport via proton symport
   H+ [extracellular space] + L-valine [extracellular space] ⇌ H+ [cytosol] + L-valine [cytosol]
   Genes: HMPREF1014_RS16005 or HMPREF1014_RS19150 or HMPREF1014_RS26495 or HMPREF1014_RS09610 or HMPREF1014_RS01720 or HMPREF1014_RS10305
   MetaNetX MNXR5323

152. xanthine transport in via proton symport
   H+ [extracellular space] + Xanthine [extracellular space] → H+ [cytosol] + Xanthine [cytosol]
   Genes: HMPREF1014_RS21180 or HMPREF1014_RS19785 or HMPREF1014_RS01970

153. Major Facilitator (Mfs) Tcdb:2.A.18.6.3
   L-glutamate [extracellular space] + Sodium [extracellular space] → L-glutamate [cytosol] + Sodium [cytosol]
   Genes: HMPREF1014_RS18880 or HMPREF1014_RS22105

154. Major Facilitator(MFS) TCDB:2.A.1.14.6
   Chloride [extracellular space] ⇌ Chloride [cytosol]
   Genes: HMPREF1014_RS21120
   MetaNetX MNXR1218

155. 7-Aminoclonazepam transport, reversible, hypothetical reaction
   7-Aminoclonazepam [extracellular space] ⇌ 7-Aminoclonazepam [cytosol]

156. 7-Amino Nitrozepam transport, reversible, hypothetical reaction
   7-Amino Nitrozepam [extracellular space] ⇌ 7-Amino Nitrozepam [cytosol]

157. Chloramphenicol transport, reversible, hypothetical reaction
   Chloramphenicol [extracellular space] ⇌ Chloramphenicol [cytosol]

158. Clonazepam transport, reversible, hypothetical reaction
   Clonazepam [extracellular space] ⇌ Clonazepam [cytosol]

159. Nitrosochloramphenicol transport, reversible, hypothetical reaction
   Nitrosochloramphenicol [extracellular space] ⇌ Nitrosochloramphenicol [cytosol]

160. Nitrazepam transport, reversible, hypothetical reaction
   Nitrazepam, Benzalin, Neozepam [extracellular space] ⇌ Nitrazepam, Benzalin, Neozepam [cytosol]

161. Copper transport via ABC system, EC 3.6.3.4
   ATP [cytosol] + Cu2+ [extracellular space] + H2O [cytosol] → ADP [cytosol] + Cu2+ [cytosol] + H+ [cytosol] + phosphate [cytosol]
   Genes: HMPREF1014_RS25330 or HMPREF1014_RS05820
   MetaNetX MNXR19990

162. Copper export via ATPase, EC 3.6.3, 3.6.3.4
   ATP [cytosol] + Cu2+ [cytosol] + H2O [cytosol] → ADP [cytosol] + Cu2+ [extracellular space] + H+ [cytosol] + phosphate [cytosol]
   Genes: HMPREF1014_RS25330 or HMPREF1014_RS05820
   MetaNetX MNXR19990

163. L-lysine reversible transport via proton symport
   H+ [extracellular space] + L-lysine [extracellular space] ⇌ H+ [cytosol] + L-lysine [cytosol]
   Genes: HMPREF1014_RS15295
   MetaNetX MNXR3355

164. L-lysine transport out via proton antiport (cytoplasm to extracellular)
   H+ [extracellular space] + L-lysine [cytosol] → H+ [cytosol] + L-lysine [extracellular space]
   Genes: HMPREF1014_RS09980 or HMPREF1014_RS19965

165. magnesium transport via ABC system, EC 3.6.3.2
   ATP [cytosol] + H2O [cytosol] + magnesium [extracellular space] → ADP [cytosol] + H+ [cytosol] + magnesium [cytosol] + phosphate [cytosol]
   MetaNetX MNXR3513

166. magnesium transport in/out via permease (no H+)
   magnesium [cytosol] ⇌ magnesium [extracellular space]
   Genes: HMPREF1014_RS08940 or HMPREF1014_RS10245 or HMPREF1014_RS04005
   MetaNetX MNXR3516

167. D-ribose transport out via ABC system
   ATP [cytosol] + H2O [cytosol] + D-ribose [cytosol] → ADP [cytosol] + H+ [cytosol] + phosphate [cytosol] + D-ribose [extracellular space]
   Genes: HMPREF1014_RS26370 and HMPREF1014_RS26380 and HMPREF1014_RS26375 and HMPREF1014_RS26365
   MetaNetX MNXR69860

168. D-ribose transport via ABC system, EC 3.6.3.17
   ATP [cytosol] + H2O [cytosol] + D-ribose [extracellular space] → ADP [cytosol] + H+ [cytosol] + phosphate [cytosol] + D-ribose [cytosol]
   Genes: HMPREF1014_RS26375 and HMPREF1014_RS26365 and HMPREF1014_RS26370 and HMPREF1014_RS26380
   MetaNetX MNXR69860

Subsystem: Transport, extracellular